Organism: Alteromonas marina. Proteins placed by automatic annotation (unreviewed entries).

Sub-pathway: acetoacetate and fumarate from L-phenylalanine
Step 1 of 6: phenylalanine 4-monooxygenase (EC 1.14.16.1). Genes: phhA (RJ41_16175, A0A0B3Y6F8)
  (6R)-L-erythro-5,6,7,8-tetrahydrobiopterin + L-phenylalanine + O2 = (4aS,6R)-4a-hydroxy-L-erythro-5,6,7,8-tetrahydrobiopterin + L-tyrosine [RHEA:20273]

Pathway: L-phenylalanine degradation (amino-acid degradation) in Alteromonas marina.
